Protein translocation > mitochondrion > inner mitochondrion membrane TIM translocation system > component Pam18
Gossypium hirsutum, MapMan bin assignment (PLAZA 5.0)

Identifier: 23.2.3.2
Parent bin: Protein translocation > mitochondrion > inner mitochondrion membrane TIM translocation system

Genes assigned to this bin (4):
Gohir.A01G216700, Gohir.D04G083300, Gohir.A05G344900, Gohir.D01G205500
